Organism: Dendrothele bispora CBS 962.96. Proteins placed by automatic annotation (unreviewed entries).

Other members. Genes: K435DRAFT_972573 (A0A4S8KY75), K435DRAFT_678521 (A0A4S8LJ27), K435DRAFT_648698 (A0A4S8MP50)

Pathway: xylan degradation (glycan degradation) in Dendrothele bispora CBS 962.96.
